Organism: Homo sapiens

Predicted complexes listed under this subunit:
1. LIPJ, [this subunit] [hu.MAP]
2. GPKOW, [this subunit] [Havugimana2012]
3. NARS1, [this subunit], YTHDF2 [hu.MAP]
4. MCRIP1, LSM12, NUFIP2, [this subunit] [hu.MAP2]
5. FAM168B, RBFOX2, MSI1, [this subunit] [hu.MAP3]
6. MCRIP1, LSM12, NUFIP2, ATXN2L, [this subunit] [hu.MAP3]
7. MCRIP1, LSM12, NUFIP2, ATXN2L, [this subunit], MCRIP2 [hu.MAP3]

Subunit: ATXN2